One subsystem of AGORA2 Lactobacillus amylovorus GRL1118, a genome-scale metabolic model of Lactobacillus amylovorus GRL1118, version 2.01: 8 reactions and 14 genes.
Reactions are grouped by the subsystem they have in other AGORA2 strains.

- ADP [cytoplasm] + 4 H+ [extracellular] + phosphate [cytoplasm] => ATP [cytoplasm] + H2O [cytoplasm] + 3 H+ [cytoplasm]. ATP synthase (four protons for one ATP) (EC 3.6.3.14), encoded by atpH and unknown gene and atpA and unknown gene and LAB52_RS03960 and LAB52_RS03970 and unknown gene and atpD and unknown gene.
- 2 Fe2+ + H+ + NAD+ <=> 2 Fe3+ + NADH in the cytoplasm. Fe2 NAD oxidoreductase, encoded by LAB52_RS05405 or LAB52_RS06160.
- H+ + NADH + Riboflavin => NAD+ + Reduced riboflavin in the cytoplasm. flavin reductase (NAD) (EC 1.5.1.36, 1.5.1.41), encoded by LAB52_RS06760.
- Reduced ferredoxin + NADP+ <=> Oxidized ferredoxin + H+ + NADPH in the cytoplasm. ferredoxin oxidoreductase (EC 1.18.1.2), encoded by LAB52_RS02140.
- H+ + Menaquinone 8 + NADH => Menaquinol 8 + NAD+ in the cytoplasm. NADH dehydrogenase (menaquinone-8 & 0 protons) (EC 1.6.5.3), encoded by LAB52_RS05255 or LAB52_RS09625 or LAB52_RS05195 or LAB52_RS07345.
- H+ + NADH + Ubiquinone-8 => NAD+ + Ubiquinol-8 in the cytoplasm. NADH dehydrogenase (ubiquinone-8 ) (EC 1.6.5.3), encoded by LAB52_RS05195 or LAB52_RS09625 or LAB52_RS07345 or LAB52_RS05255.
- 2-Demethylmenaquinone 8 + H+ + NADH => 2-Demethylmenaquinol 8 + NAD+ in the cytoplasm. NADH dehydrogenase (demethylmenaquinone-8 & 0 protons) (EC 1.6.5.3), encoded by LAB52_RS07345 or LAB52_RS09625 or LAB52_RS05195 or LAB52_RS05255.
- Glycerol 3-phosphate + Chinone <=> Dihydroxyacetone phosphate + Hydroquinone in the cytoplasm. sn-glycerol 3-phosphate:quinone oxidoreductase, encoded by LAB52_RS03480.

Genes: atpH, atpA, LAB52_RS03960, LAB52_RS03970, atpD, LAB52_RS05405, LAB52_RS06160, LAB52_RS06760, LAB52_RS02140, LAB52_RS05255, LAB52_RS09625, LAB52_RS05195, LAB52_RS07345, LAB52_RS03480

Subsystem: Respiration